Organism: Nitrincola iocasae. Proteins placed by automatic annotation (unreviewed entries).

Sub-pathway: glycine from L-serine
Step 1 of 1: glycine hydroxymethyltransferase (EC 2.1.2.1). Genes: glyA (F5I99_01545, A0A5J6LA81), glyA (F5I99_12220, A0A5J6LF06)
  (6R)-5,10-methylene-5,6,7,8-tetrahydrofolate + glycine + H2O = (6S)-5,6,7,8-tetrahydrofolate + L-serine [RHEA:15481]

Pathway: glycine biosynthesis (amino-acid biosynthesis) in Nitrincola iocasae.
